Acetyl-CoA biosynthesis in Enterococcus cecorum DSM 20682 = ATCC 43198

Class: Metabolic intermediate biosynthesis. Proteins placed by automatic annotation (unreviewed entries).

Sub-pathway: acetyl-CoA from acetate
Step 1 of 2: acetate kinase (EC 2.7.2.1). Genes: ackA (OMO_02254, S1QWZ6)
  acetate + ATP = acetyl phosphate + ADP [RHEA:11352]
